# Protein biosynthesis > organelle machinery > plastidial ribosome > large ribosomal subunit proteome > component psRPL31

Organism: Olea europaea
Source: MapMan bin assignment (PLAZA 5.0)

Genes assigned to this bin (2):
- Oeu047769.1
- Oeu002824.1

Identifier: 17.7.2.1.26
Parent bin: Protein biosynthesis > organelle machinery > plastidial ribosome > large ribosomal subunit proteome
